A KEGG organism pathway
Organism: Nanchangia anserum (Prokaryotes > Bacteria > Actinomycetota > Nanchangia)
Derived from the reference map by orthology, which does not show that the pathway is active here.

[Genes]
* H8R18_06160: 5-formyltetrahydrofolate cyclo-ligase [K01934; EC 6.3.3.2]
* H8R18_05100: dihydrofolate reductase [K00287; EC 1.5.1.3]
* H8R18_01550: serine hydroxymethyltransferase [K00600; EC 2.1.2.1]
* H8R18_05095: thymidylate synthase [K00560; EC 2.1.1.45]

This pathway is Folate transport and metabolism - Nanchangia anserum.
KEGG pathway wik04981
Class: Organismal Systems > Digestive system
